A KEGG organism pathway
Organism: Chania multitudinisentens (Prokaryotes > Bacteria > Enterobacteria > Chania)
Projected from a reference pathway through KEGG orthologs, so not all of it need apply to this organism.

[Reaction sequence 1]
1. UDP-glucose => UDP-glucuronate. UDP-glucose + H2O + 2 NAD+ <=> UDP-glucuronate + 2 NADH + 2 H+ (R00286, EC 1.1.1.22). Catalysed by UDPglucose 6-dehydrogenase: Z042_00430, Z042_21235.
2. UDP-glucuronate => UDP-L-Ara4O. UDP-glucuronate + NAD+ <=> UDP-L-Ara4O + CO2 + NADH + H+ (R07658, EC 1.1.1.305). Catalysed by UDP-4-amino-4-deoxy-L-arabinose formyltransferase / UDP-glucuronic acid dehydrogenase (UDP-4-keto-hexauronic acid decarboxylating): Z042_26220.
3. UDP-L-Ara4O => UDP-L-Ara4N. UDP-L-Ara4O + L-Glutamate <=> UDP-L-Ara4N + 2-Oxoglutarate (R07659, EC 2.6.1.87). Catalysed by UDP-4-amino-4-deoxy-L-arabinose-oxoglutarate aminotransferase: Z042_24125.
4. UDP-L-Ara4N => UDP-L-Ara4FN. 10-Formyltetrahydrofolate + UDP-L-Ara4N <=> Tetrahydrofolate + UDP-L-Ara4FN (R07660, EC 2.1.2.13). Catalysed by UDP-4-amino-4-deoxy-L-arabinose formyltransferase / UDP-glucuronic acid dehydrogenase (UDP-4-keto-hexauronic acid decarboxylating): Z042_26220.
5. UDP-L-Ara4FN => Undecaprenyl phosphate alpha-L-Ara4FN. UDP-L-Ara4FN + di-trans,poly-cis-Undecaprenyl phosphate <=> Undecaprenyl phosphate alpha-L-Ara4FN + UDP (R07661, EC 2.4.2.53). Catalysed by undecaprenyl-phosphate 4-deoxy-4-formamido-L-arabinose transferase: Z042_26225.
6. Undecaprenyl phosphate alpha-L-Ara4FN => Undecaprenyl phosphate alpha-L-Ara4N. Undecaprenyl phosphate alpha-L-Ara4FN + H2O <=> Undecaprenyl phosphate alpha-L-Ara4N + Formate (R07662, EC 3.5.1.-). Catalysed by undecaprenyl phosphate-alpha-L-ara4FN deformylase: Z042_24140.

[Reaction sequence 2]
1. Sedoheptulose 7-phosphate <=> D-glycero-beta-D-manno-Heptose 7-phosphate (R05645, EC 5.3.1.28). Catalysed by D-sedoheptulose 7-phosphate isomerase: gmhA (Z042_18375).
2. D-glycero-beta-D-manno-Heptose 7-phosphate => D-glycero-beta-D-manno-Heptose 1,7-bisphosphate. ATP + D-glycero-beta-D-manno-Heptose 7-phosphate <=> ADP + D-glycero-beta-D-manno-Heptose 1,7-bisphosphate (R05646, EC 2.7.1.167). Catalysed by D-beta-D-heptose 7-phosphate kinase / D-beta-D-heptose 1-phosphate adenosyltransferase: Z042_25605.
3. D-glycero-beta-D-manno-Heptose 1,7-bisphosphate => D-glycero-beta-D-manno-Heptose 1-phosphate. D-glycero-beta-D-manno-Heptose 1,7-bisphosphate + H2O <=> D-glycero-beta-D-manno-Heptose 1-phosphate + Orthophosphate (R05647, EC 3.1.3.82). Catalysed by D-glycero-D-manno-heptose 1,7-bisphosphate phosphatase: Z042_05805.
4. D-glycero-beta-D-manno-Heptose 1-phosphate => ADP-D-glycero-beta-D-manno-heptose. ATP + D-glycero-beta-D-manno-Heptose 1-phosphate <=> Diphosphate + ADP-D-glycero-beta-D-manno-heptose (R05644, EC 2.7.7.70). Catalysed by D-beta-D-heptose 7-phosphate kinase / D-beta-D-heptose 1-phosphate adenosyltransferase: Z042_25605.
5. ADP-D-glycero-beta-D-manno-heptose <=> ADP-L-glycero-beta-D-manno-heptose (R05176, EC 5.1.3.20). Catalysed by ADP-L-glycero-D-manno-heptose 6-epimerase: rfaD (Z042_11475).

[Reaction sequence 3]
1. D-Ribulose 5-phosphate <=> D-Arabinose 5-phosphate. D-Arabinose 5-phosphate <=> D-Ribulose 5-phosphate (R01530, EC 5.3.1.13). Catalysed by arabinose-5-phosphate isomerase: Z042_09115.
2. D-Arabinose 5-phosphate => 3-Deoxy-D-manno-octulosonate 8-phosphate. 3-Deoxy-D-manno-octulosonate 8-phosphate + Orthophosphate <=> Phosphoenolpyruvate + D-Arabinose 5-phosphate + H2O (R03254, EC 2.5.1.55). Catalysed by 2-dehydro-3-deoxyphosphooctonate aldolase (KDO 8-P synthase): Z042_01155.
3. 3-Deoxy-D-manno-octulosonate 8-phosphate => 3-Deoxy-D-manno-octulosonate. 3-Deoxy-D-manno-octulosonate 8-phosphate + H2O <=> 3-Deoxy-D-manno-octulosonate + Orthophosphate (R03350, EC 3.1.3.45). Catalysed by 3-deoxy-D-manno-octulosonate 8-phosphate phosphatase (KDO 8-P phosphatase): Z042_09120.
4. 3-Deoxy-D-manno-octulosonate => CMP-3-deoxy-D-manno-octulosonate. CTP + 3-Deoxy-D-manno-octulosonate <=> Diphosphate + CMP-3-deoxy-D-manno-octulosonate (R03351, EC 2.7.7.38). Catalysed by 3-deoxy-manno-octulosonate cytidylyltransferase (CMP-KDO synthetase): Z042_21920.

[Reaction sequence 4]
1. D-Glucose 1-phosphate => dTDP-glucose. dTTP + D-Glucose 1-phosphate <=> Diphosphate + dTDP-glucose (R02328, EC 2.7.7.24). Catalysed by glucose-1-phosphate thymidylyltransferase: Z042_12825.
2. dTDP-glucose => dTDP-4-oxo-6-deoxy-D-glucose. dTDP-glucose <=> dTDP-4-oxo-6-deoxy-D-glucose + H2O (R06513, EC 4.2.1.46). Catalysed by dTDP-glucose 4,6-dehydratase: Z042_12820.
3. dTDP-4-oxo-6-deoxy-D-glucose => dTDP-4-amino-4,6-dideoxy-D-galactose. dTDP-4-amino-4,6-dideoxy-D-galactose + 2-Oxoglutarate <=> dTDP-4-oxo-6-deoxy-D-glucose + L-Glutamate (R04438, EC 2.6.1.59). Catalysed by dTDP-4-amino-4,6-dideoxygalactose transaminase: Z042_12835.
4. dTDP-4-amino-4,6-dideoxy-D-galactose => dTDP-4-acetamido-4,6-dideoxy-alpha-D-galactose. Acetyl-CoA + dTDP-4-amino-4,6-dideoxy-D-galactose <=> CoA + dTDP-4-acetamido-4,6-dideoxy-alpha-D-galactose (R10142, EC 2.3.1.210). Catalysed by dTDP-4-amino-4,6-dideoxy-D-galactose acyltransferase: Z042_12830.

[Reaction sequence 5]
1. UDP-N-acetyl-alpha-D-glucosamine <=> UDP-N-acetyl-D-mannosamine (R00420, EC 5.1.3.14). Catalysed by UDP-N-acetylglucosamine 2-epimerase (non-hydrolysing): Z042_12810.
2. UDP-N-acetyl-D-mannosamine => UDP-N-acetyl-D-mannosaminouronate. UDP-N-acetyl-D-mannosamine + 2 NAD+ + H2O <=> UDP-N-acetyl-D-mannosaminouronate + 2 NADH + 2 H+ (R03317, EC 1.1.1.336). Catalysed by UDP-N-acetyl-D-mannosaminuronic acid dehydrogenase: wecC (Z042_12815).

[Reaction sequence 6 (genes listed for only part of it)]
1. Sedoheptulose 7-phosphate <=> D-glycero-alpha-D-manno-Heptose 7-phosphate (R09769, EC 5.3.1.28). Catalysed by D-sedoheptulose 7-phosphate isomerase: gmhA.
2. D-glycero-alpha-D-manno-Heptose 7-phosphate => D-glycero-alpha-D-manno-Heptose 1,7-bisphosphate. Reaction R09770. No gene is listed for this step.
3. D-glycero-alpha-D-manno-Heptose 1,7-bisphosphate => D-glycero-alpha-D-manno-Heptose 1-phosphate. D-glycero-alpha-D-manno-Heptose 1,7-bisphosphate + H2O <=> D-glycero-alpha-D-manno-Heptose 1-phosphate + Orthophosphate (R09771, EC 3.1.3.83). Catalysed by D-glycero-D-manno-heptose 1,7-bisphosphate phosphatase: Z042_05805.
4. D-glycero-alpha-D-manno-Heptose 1-phosphate => GDP-D-glycero-alpha-D-manno-heptose. Reaction R09772. No gene is listed for this step.

[Reaction sequence 7 (genes listed for only part of it)]
1. UDP-N-acetyl-alpha-D-glucosamine => UDP-2-acetamido-4-dehydro-2,6-dideoxyglucose. Reaction R10266. No gene is listed for this step.
2. UDP-2-acetamido-4-dehydro-2,6-dideoxyglucose => UDP-2-acetamido-2,6-dideoxy-alpha-D-glucose. UDP-2-acetamido-4-dehydro-2,6-dideoxyglucose + NADPH + H+ <=> UDP-2-acetamido-2,6-dideoxy-alpha-D-glucose + NADP+ (R12556, EC 1.1.1.426). Catalysed by UDP-N-acetyl-alpha-D-quinovosamine dehydrogenase: Z042_21270. Alternatively: UDP-2-acetamido-4-dehydro-2,6-dideoxyglucose + NADH + H+ <=> UDP-2-acetamido-2,6-dideoxy-alpha-D-glucose + NAD+ (R12760, EC 1.1.1.426). Catalysed by UDP-N-acetyl-alpha-D-quinovosamine dehydrogenase: Z042_21270.

[Further reactions]
* D-Mannose 1-phosphate <=> GDP-mannose. GTP + D-Mannose 1-phosphate <=> Diphosphate + GDP-mannose (R00885, EC 2.7.7.13). Catalysed by mannose-1-phosphate guanylyltransferase: Z042_11040.
* D-Glucose 1-phosphate <=> UDP-glucose. UTP + D-Glucose 1-phosphate <=> Diphosphate + UDP-glucose (R00289, EC 2.7.7.9). Catalysed by UTP--glucose-1-phosphate uridylyltransferase: Z042_26370, Z042_26375; UTP---glucose-1-phosphate uridylyltransferase: Z042_11040.
* N-Acetyl-alpha-D-glucosamine 1-phosphate => UDP-N-acetyl-alpha-D-glucosamine. UTP + N-Acetyl-alpha-D-glucosamine 1-phosphate <=> Diphosphate + UDP-N-acetyl-alpha-D-glucosamine (R00416, EC 2.7.7.23). Catalysed by bifunctional UDP-N-acetylglucosamine pyrophosphorylase / glucosamine-1-phosphate N-acetyltransferase: glmU (Z042_11885).

The pathway described above: O-Antigen nucleotide sugar biosynthesis - Chania multitudinisentens
KEGG pathway sfo00541
Class: Metabolism > Glycan biosynthesis and metabolism

[Modules complete in this genome]
* CMP-KDO biosynthesis, ribulose-5P => CMP-KDO (M00063)
* ADP-LDmanHep biosynthesis, sedoheptulose-7P => ADP-LDmanHep (M00064)
* Und-P-alpha-L-Ara4N biosynthesis, UDP-Glc => UDP-L-Ara4FN => Und-P-alpha-L-Ara4N (M00761)
* UDP-ManNAcA biosynthesis, UDP-GlcNAc => UDP-ManNAcA (M01014)
* dTDP-D-Fuc4NAc biosynthesis, Glc-1P => dTDP-D-Fuc4NAc (M01025)
